Glycolysis in Hallella multisaccharivorax DSM 17128

Class: Carbohydrate degradation. Proteins placed by automatic annotation (unreviewed entries).

Sub-pathway: D-glyceraldehyde 3-phosphate and glycerone phosphate from D-glucose
Step 2 of 4: glucose-6-phosphate isomerase (EC 5.3.1.9). Genes: pgi (Premu_2616, F8NBK8)
  alpha-D-glucose 6-phosphate = beta-D-fructose 6-phosphate [RHEA:11816]
Step 3 of 4: diphosphate--fructose-6-phosphate 1-phosphotransferase (EC 2.7.1.90). Genes: pfp (Premu_1315, F8NA81)
  beta-D-fructose 6-phosphate + diphosphate = beta-D-fructose 1,6-bisphosphate + phosphate + H(+) [RHEA:13613]
Step 3 of 4: 6-phosphofructokinase (EC 2.7.1.11). Genes: pfkA (Premu_0170, F8N911)
  beta-D-fructose 6-phosphate + ATP = beta-D-fructose 1,6-bisphosphate + ADP + H(+) [RHEA:16109]

Sub-pathway: D-glyceraldehyde 3-phosphate from glycerone phosphate
Step 1 of 1: triose-phosphate isomerase (EC 5.3.1.1). Genes: tpiA (Premu_2699, F8NC81)
  D-glyceraldehyde 3-phosphate = dihydroxyacetone phosphate [RHEA:18585]

Sub-pathway: pyruvate from D-glyceraldehyde 3-phosphate
Step 2 of 5: phosphoglycerate kinase (EC 2.7.2.3). Genes: pgk (Premu_1334, F8NAA0)
  (2R)-3-phosphoglycerate + ATP = (2R)-3-phospho-glyceroyl phosphate + ADP [RHEA:14801]
Step 3 of 5: phosphoglycerate mutase (2,3-diphosphoglycerate-dependent) (EC 5.4.2.11); phosphoglycerate mutase (2,3-diphosphoglycerate-independent) (EC 5.4.2.12). Genes: gpmA (Premu_2248, F8N8P0)
  (2R)-2-phosphoglycerate = (2R)-3-phosphoglycerate [RHEA:15901]
Step 4 of 5: phosphopyruvate hydratase (EC 4.2.1.11). Genes: eno (Premu_2333, F8N9A5)
  (2R)-2-phosphoglycerate = phosphoenolpyruvate + H2O [RHEA:10164]
Step 5 of 5: pyruvate kinase (EC 2.7.1.40). Genes: Premu_1336 (F8NAA2)
  pyruvate + ATP = phosphoenolpyruvate + ADP + H(+) [RHEA:18157]
